MapMan bin: Solute transport > carrier-mediated transport > DMT superfamily > NST-TPT group > nucleotide sugar transporter (UTR7)
Species: Sequoiadendron giganteum
Database: MapMan bin assignment (PLAZA 5.0)
Identifier: 24.2.1.1.8
Parent bin: Solute transport > carrier-mediated transport > DMT superfamily > NST-TPT group

Genes assigned to this bin (2):
- SEGI_12356
- SEGI_00400
